Protein biosynthesis > ribosome biogenesis > small ribosomal subunit (SSU) > SSU processome > pre-40S ribosomal subunit nuclear assembly > MPP10 module > assembly factor (Imp4)
Marchantia polymorpha, MapMan bin assignment (MapMan store resource 538)

Identifier: 17.1.3.2.1.1.2
Parent bin: Protein biosynthesis > ribosome biogenesis > small ribosomal subunit (SSU) > SSU processome > pre-40S ribosomal subunit nuclear assembly > MPP10 module

Genes assigned to this bin (1):
- mapoly0031s0129
